Organism: Bordetella genomosp. 11. Proteins placed by automatic annotation (unreviewed entries).

Sub-pathway: UDP-N-acetyl-alpha-D-glucosamine from N-acetyl-alpha-D-glucosamine 1-phosphate
Step 1 of 1: UDP-N-acetylglucosamine diphosphorylase (EC 2.7.7.23); glucosamine-1-phosphate N-acetyltransferase (EC 2.3.1.157). Genes: glmU (CAL28_01015, A0A261UWW3)
  N-acetyl-alpha-D-glucosamine 1-phosphate + UTP + H(+) = UDP-N-acetyl-alpha-D-glucosamine + diphosphate [RHEA:13509]
  alpha-D-glucosamine 1-phosphate + acetyl-CoA = N-acetyl-alpha-D-glucosamine 1-phosphate + CoA + H(+) [RHEA:13725]

Pathway: UDP-N-acetyl-alpha-D-glucosamine biosynthesis (nucleotide-sugar biosynthesis) in Bordetella genomosp. 11.
